# Cobalamin transport and metabolism - Janibacter indicus
KEGG pathway jte04980
Organism: Janibacter indicus (Prokaryotes > Bacteria > Actinomycetota > Janibacter)
Projected from a reference pathway through KEGG orthologs, so not all of it need apply to this organism.
Class: Organismal Systems > Digestive system

Interactions and regulation (reference wiring, genes placed by orthology)
ASJ30_04285 [MMAB] activates Cob(II)alamin by binding.
Cobamide coenzyme activates ASJ30_02935 [MUT]/ASJ30_02940 [MUT].
Cobamide coenzyme binds ASJ30_02945 [MMAA]/ASJ30_04355 [MMAA].
ASJ30_02945 [MMAA]/ASJ30_04355 [MMAA] binds ASJ30_02935 [MUT]/ASJ30_02940 [MUT].

Genes
ASJ30_04285: cob(I)yrinic acid a c-diamide adenosyltransferase [K00798; EC 2.5.1.17]
ASJ30_02945: protein kinase [K07588; EC 3.6.5.-]
ASJ30_04355: transporter [K07588; EC 3.6.5.-]
ASJ30_02935: methylmalonyl-CoA mutase [K01847; EC 5.4.99.2]
ASJ30_02940: methylmalonyl-CoA mutase [K01847; EC 5.4.99.2]
ASJ30_07930: methionine synthase [K00548; EC 2.1.1.13]
